# Lysine degradation - Ferroplasma sp. BR_04
KEGG pathway feo00310
Organism: Ferroplasma sp. BR_04 (Prokaryotes > Archaea > Thermoplasmatota > Thermoplasmatales)
The steps and any description are KEGG's general ones. This genome's genes are matched to them by orthology.
Only part of this genome's gene assignments is listed here.
Class: Metabolism > Amino acid metabolism

Reactions:
Enzyme N6-(dihydrolipoyl)lysine => Enzyme N6-(lipoyl)lysine. Enzyme N6-(dihydrolipoyl)lysine + NAD+ <=> Enzyme N6-(lipoyl)lysine + NADH + H+ (R07618, EC 1.8.1.4). Catalysed by dihydrolipoyl dehydrogenase: lpdA (RE471_01085).
